AGORA2 Neofamilia massiliensis DSM 100639: tRNA Charging
Organism: Neofamilia massiliensis DSM 100639
3 reactions and 3 genes.
Reactions are grouped by the subsystem they have in other AGORA2 strains.

1. Prolyl-tRNA synthetase (PROTRS), EC 6.1.1.15
   ATP + L-proline + tRNA(Pro) -> AMP + Diphosphate + L-Prolyl-tRNA(Pro)  (cytoplasm)
   Genes: BN2667_RS02835

2. glutamyl-tRNA reductase (GLUTRR), EC 1.2.1.70
   L-Glutamyl-tRNA(Glu) + H+ + NADPH -> L-Glutamate 1-semialdehyde + NADP+ + tRNA (Glu)  (cytoplasm)
   Genes: BN2667_RS06085

3. Glutamyl-tRNA synthetase (GLUTRS), EC 6.1.1.17
   ATP + L-glutamate + tRNA (Glu) -> AMP + L-Glutamyl-tRNA(Glu) + Diphosphate  (cytoplasm)
   Genes: BN2667_RS03175 or BN2667_RS03175

Genes: BN2667_RS06085, BN2667_RS03175, BN2667_RS02835